EMBL GEMs Nocardiopsis flavescens CGMCC 4 5723: PHAs Metabolism
Organism: Nocardiopsis flavescens CGMCC 4 5723
8 reactions and 1 gene.
The model file names no subsystems; reactions are grouped by the subsystem or pathway that their identifiers have in BiGG, VMH, KEGG or MetaCyc, so a group may be only a fragment of its pathway.

reaction | equation | compartment | EC | gene rule | PMID
3 Hydroxyacyl ACPCoA Transacylase | (R)-3-Hydroxydodecanoyl-[acyl-carrier protein] + CoA <-> Acyl carrier protein + (R)-3-Hydroxydodecanoyl-CoA | cytosol | - | - | -
3 Hydroxyacyl ACPCoA Transacylase | (R)-3-Hydroxytetradecanoyl-[acyl-carrier protein] + CoA <-> Acyl carrier protein + (R)-3-hydroxytetradecanoyl-coa | cytosol | - | - | -
3 Hydroxyacyl ACPCoA Transacylase | (R)-3-Hydroxyhexanoyl-[acyl-carrier protein] + CoA <-> Acyl carrier protein + (R)-Hydroxyhexanoyl-CoA | cytosol | - | - | -
3 Hydroxyacyl ACPCoA Transacylase | (R)-3-Hydroxyoctanoyl-[acyl-carrier protein] + CoA <-> Acyl carrier protein + (R)-Hydroxyoctanoyl-CoA | cytosol | - | - | -
3R  3 Hydroxyacyl CoANADP oxidoreductase | 3-Oxooctanoyl-CoA + H+ + NADPH <-> NADP+ + (R)-Hydroxyoctanoyl-CoA | cytosol | 1.1.1.36 | WP_073375586.1 | -
3R  3 Hydroxyacyl CoANADP oxidoreductase | 3-Oxohexanoyl-CoA + H+ + NADPH <-> NADP+ + (R)-Hydroxyhexanoyl-CoA | cytosol | 1.1.1.36 | WP_073375586.1 | -
3R  3 Hydroxyacyl CoANADP oxidoreductase | 3-Oxotetradecanoyl-CoA + H+ + NADPH <-> NADP+ + (R)-3-hydroxytetradecanoyl-coa | cytosol | 1.1.1.36 | WP_073375586.1 | -
R  Hydroxyacyl CoANADP oxidoreductase | 3-Oxododecanoyl-CoA + H+ + NADPH <-> NADP+ + (R)-3-Hydroxydodecanoyl-CoA | cytosol | - | WP_073375586.1 | -